A KEGG organism pathway
Organism: Dendronephthya gigantea (soft corals) (Eukaryotes > Animals > other Eumetazoa > Cnidarians)
Genes are placed on KEGG's reference pathway by orthology. The organism may not use every step.

Reaction sequence 1
(1) L-Ornithine <=> L-Glutamate 5-semialdehyde. L-Ornithine + 2-Oxoglutarate <=> L-Glutamate 5-semialdehyde + L-Glutamate (R00667, EC 2.6.1.13). Catalysed by ornithine--oxo-acid transaminase: 114516157.
(2) L-Glutamate 5-semialdehyde <=> (S)-1-Pyrroline-5-carboxylate. L-Glutamate 5-semialdehyde <=> (S)-1-Pyrroline-5-carboxylate + H2O (R03314). Non-enzymatic.
(3) (S)-1-Pyrroline-5-carboxylate <=> L-Proline. L-Proline + NAD+ <=> (S)-1-Pyrroline-5-carboxylate + NADH + H+ (R01248, EC 1.5.1.2). Catalysed by pyrroline-5-carboxylate reductase: 114521463, 114524595. Alternatively: L-Proline + NADP+ <=> (S)-1-Pyrroline-5-carboxylate + NADPH + H+ (R01251, EC 1.5.1.2). Catalysed by pyrroline-5-carboxylate reductase: 114521463, 114524595.
(4) L-Proline => (S)-1-Pyrroline-5-carboxylate. L-Proline + Quinone <=> (S)-1-Pyrroline-5-carboxylate + Hydroquinone (R01253, EC 1.5.5.2). Catalysed by proline dehydrogenase: 114523873.

Reaction sequence 2
(1) L-Arginine <=> Guanidinoacetate. L-Arginine + Glycine <=> L-Ornithine + Guanidinoacetate (R00565, EC 2.1.4.1). Catalysed by glycine amidinotransferase: 114525297, 114525311, 114525312.
(2) Guanidinoacetate => Creatine. S-Adenosyl-L-methionine + Guanidinoacetate <=> S-Adenosyl-L-homocysteine + Creatine (R01883, EC 2.1.1.2). Catalysed by guanidinoacetate N-methyltransferase: 114525313.
(3) Creatine => Phosphocreatine. ATP + Creatine <=> ADP + Phosphocreatine (R01881, EC 2.7.3.2). Catalysed by creatine kinase: 114517648, 114518325, 114535867.
(4) Phosphocreatine => Creatinine. Phosphocreatine <=> Creatinine + Orthophosphate (R07420). Non-enzymatic.

Reaction sequence 3
(1) L-Glutamate => L-Glutamyl 5-phosphate. ATP + L-Glutamate <=> ADP + L-Glutamyl 5-phosphate (R00239, EC 2.7.2.11). Catalysed by delta-1-pyrroline-5-carboxylate synthetase: 114525860, 114540224.
(2) L-Glutamyl 5-phosphate => L-Glutamate 5-semialdehyde. L-Glutamate 5-semialdehyde + Orthophosphate + NADP+ <=> L-Glutamyl 5-phosphate + NADPH + H+ (R03313, EC 1.2.1.41). Catalysed by delta-1-pyrroline-5-carboxylate synthetase: 114525860, 114540224.
(3) L-Glutamate 5-semialdehyde <=> (S)-1-Pyrroline-5-carboxylate. L-Glutamate 5-semialdehyde <=> (S)-1-Pyrroline-5-carboxylate + H2O (R03314). Non-enzymatic.
(4) (S)-1-Pyrroline-5-carboxylate <=> L-Proline. Reaction R01251 (114521463, 114524595), as in step 3 of reaction sequence 1.

Reaction sequence 4
(1) L-Arginine => L-Ornithine. L-Arginine + 2 H2O <=> L-Ornithine + CO2 + 2 Ammonia (R13308, EC 3.5.3.27). Catalysed by arginine dihydrolase: 114519962.
(2) L-Ornithine => Putrescine. L-Ornithine <=> Putrescine + CO2 (R00670, EC 4.1.1.17). Catalysed by ornithine decarboxylase: 114535051.

Reaction sequence 5 (genes listed for only part of it)
(1) Putrescine => N-Acetylputrescine. Reaction R01156. No gene is listed for this step.
(2) N-Acetylputrescine => N4-Acetylaminobutanal. N-Acetylputrescine + H2O + Oxygen <=> N4-Acetylaminobutanal + Ammonia + Hydrogen peroxide (R04025, EC 1.4.3.4). Catalysed by monoamine oxidase: 114524746, 114524747, 114524749, 114529174, 114543544.
(3) N4-Acetylaminobutanal => 4-Acetamidobutanoate. N4-Acetylaminobutanal + NAD+ + H2O <=> 4-Acetamidobutanoate + NADH + H+ (R05050, EC 1.2.1.3). Catalysed by aldehyde dehydrogenase (NAD+): 114521378, 114521496, 114523193, 114530915; aldehyde dehydrogenase family 9 member A1: 114518896; aldehyde dehydrogenase family 7 member A1: 114529315, 114541012.
(4) 4-Acetamidobutanoate => 4-Aminobutanoate. Reaction R01987. No gene is listed for this step.

Reaction sequence 6 (genes listed for only part of it)
(1) L-Arginine => Agmatine. Reaction R00566. No gene is listed for this step.
(2) Agmatine => Putrescine. Reaction R01157. No gene is listed for this step.
(3) New starting compound: S-Adenosyl-L-methionine => S-Adenosylmethioninamine. S-Adenosyl-L-methionine + H+ <=> S-Adenosylmethioninamine + CO2 (R00178, EC 4.1.1.50). Catalysed by S-adenosylmethionine decarboxylase: 114536323.
(4) S-Adenosylmethioninamine + Putrescine => Spermidine. S-Adenosylmethioninamine + Putrescine <=> 5'-Methylthioadenosine + Spermidine (R01920, EC 2.5.1.16). Catalysed by spermidine synthase: 114515878, 114524882.

Further reactions
  L-Glutamate 5-semialdehyde => L-Glutamate. L-Glutamate 5-semialdehyde + NADP+ + H2O <=> L-Glutamate + NADPH + H+ (R13148, EC 1.2.1.88). Catalysed by 1-pyrroline-5-carboxylate dehydrogenase: 114518039.
  L-Arginine => L-Arginine phosphate. ATP + L-Arginine <=> ADP + L-Arginine phosphate (R00554, EC 2.7.3.3). Catalysed by arginine kinase: 114517894, 114530346.
  L-Arginine => N(omega)-Hydroxyarginine. L-Arginine + Oxygen + NADPH + H+ <=> N(omega)-Hydroxyarginine + NADP+ + H2O (R00558, EC 1.14.13.39). Catalysed by nitric-oxide synthase, brain: 114523867, 114524113.
  N(omega)-Hydroxyarginine => Nitric oxide. NADPH + 2 N(omega)-Hydroxyarginine + 2 Oxygen + H+ <=> NADP+ + 2 Nitric oxide + 2 L-Citrulline + 2 H2O (R00111, EC 1.14.13.39). Catalysed by nitric-oxide synthase, brain: 114523867, 114524113.
  4-Guanidinobutanamide => 4-Guanidinobutanoate. 4-Guanidinobutanamide + H2O <=> 4-Guanidinobutanoate + Ammonia (R03180, EC 3.5.1.4). Catalysed by amidase: 114526244, 114526245, 114526246.
  4-Guanidinobutanoate <=> 4-Aminobutanoate. 4-Guanidinobutanoate + H2O <=> 4-Aminobutanoate + Urea (R01990, EC 3.5.3.7). Catalysed by taurocyamine/4-guanidinobutanoate/3-guanidinopropanoate hydrolase: 114529358.
  4-Aminobutanoate => 4-Guanidinobutanoate. L-Arginine + 4-Aminobutanoate <=> L-Ornithine + 4-Guanidinobutanoate (R01989, EC 2.1.4.1). Catalysed by glycine amidinotransferase: 114525297, 114525311, 114525312.
  4-Aminobutanoate => Homocarnosine. Homocarnosine + H2O <=> 4-Aminobutanoate + L-Histidine (R01992, EC 3.4.13.18). Catalysed by cytosolic nonspecific dipeptidase: 114517120.
  Putrescine => 4-Aminobutyraldehyde. Putrescine + Oxygen + H2O <=> 4-Aminobutyraldehyde + Ammonia + Hydrogen peroxide (R01151, EC 1.4.3.22). Catalysed by diamine oxidase: 114527068, 114527069, 114527154, 114527237.
  4-Aminobutyraldehyde => 4-Aminobutanoate. 4-Aminobutyraldehyde + NADP+ + H2O <=> 4-Aminobutanoate + NADPH + H+ (R01986, EC 1.2.1.3). Catalysed by aldehyde dehydrogenase (NAD+): 114521378, 114521496, 114523193, 114530915; aldehyde dehydrogenase family 9 member A1: 114518896; aldehyde dehydrogenase family 7 member A1: 114529315, 114541012.
  4-Aminobutyraldehyde => 4-Aminobutanoate. 4-Aminobutyraldehyde + NAD+ + H2O <=> 4-Aminobutanoate + NADH + H+ (R02549, EC 1.2.1.3). Catalysed by aldehyde dehydrogenase (NAD+): 114521378, 114521496, 114523193, 114530915; aldehyde dehydrogenase family 9 member A1: 114518896; aldehyde dehydrogenase family 7 member A1: 114529315, 114541012.
  Putrescine => N-Acetylputrescine. Acetyl-CoA + Putrescine <=> CoA + N-Acetylputrescine (R01154, EC 2.3.1.57). Catalysed by diamine N-acetyltransferase: 114529460, 114536843.
  Spermidine => 4-Aminobutyraldehyde. Spermidine + Oxygen + H2O <=> 1,3-Diaminopropane + 4-Aminobutyraldehyde + Hydrogen peroxide (R01914, EC 1.5.3.14). Catalysed by polyamine oxidase: 114516813, 114521350, 114529443, 114535219, 114536207, 114537291, 114540637, 114541229.
  Spermine => Spermidine. Spermine + Oxygen + H2O <=> Spermidine + 3-Aminopropanal + Hydrogen peroxide (R09076, EC 1.5.3.16). Catalysed by polyamine oxidase: 114516813, 114521350, 114529443, 114535219, 114536207, 114537291, 114540637, 114541229.
  L-Glutamate 5-semialdehyde => L-Glutamate. L-Glutamate 5-semialdehyde + NAD+ + H2O <=> L-Glutamate + NADH + H+ (R00245, EC 1.2.1.88). Catalysed by 1-pyrroline-5-carboxylate dehydrogenase: 114518039.
  (S)-1-Pyrroline-5-carboxylate => L-Glutamate. (S)-1-Pyrroline-5-carboxylate + NAD+ + 2 H2O <=> L-Glutamate + NADH + H+ (R00707, EC 1.2.1.88). Catalysed by 1-pyrroline-5-carboxylate dehydrogenase: 114518039.
  L-Proline => Hydroxyproline. L-Proline + 2-Oxoglutarate + Oxygen <=> Hydroxyproline + Succinate + CO2 (R01252, EC 1.14.11.2). Catalysed by prolyl 4-hydroxylase: 114518059, 114525071, 114527526, 114531611, 114540994, 114544048.
  Hydroxyproline => L-1-Pyrroline-3-hydroxy-5-carboxylate. Hydroxyproline + Quinone <=> L-1-Pyrroline-3-hydroxy-5-carboxylate + Hydroquinone (R03295, EC 1.5.5.3). Catalysed by hydroxyproline dehydrogenase: 114523876.
  L-1-Pyrroline-3-hydroxy-5-carboxylate => Hydroxyproline. Hydroxyproline + NAD+ <=> L-1-Pyrroline-3-hydroxy-5-carboxylate + NADH + H+ (R03291, EC 1.5.1.2). Catalysed by pyrroline-5-carboxylate reductase: 114521463, 114524595.
  L-1-Pyrroline-3-hydroxy-5-carboxylate => Hydroxyproline. Hydroxyproline + NADP+ <=> L-1-Pyrroline-3-hydroxy-5-carboxylate + NADPH + H+ (R03293, EC 1.5.1.2). Catalysed by pyrroline-5-carboxylate reductase: 114521463, 114524595.
  L-4-Hydroxyglutamate semialdehyde => L-erythro-4-Hydroxyglutamate. L-erythro-4-Hydroxyglutamate + NADH + H+ <=> L-4-Hydroxyglutamate semialdehyde + NAD+ + H2O (R05051, EC 1.2.1.88). Catalysed by 1-pyrroline-5-carboxylate dehydrogenase: 114518039.
  L-erythro-4-Hydroxyglutamate => (4R)-4-Hydroxy-2-oxoglutarate. L-erythro-4-Hydroxyglutamate + 2-Oxoglutarate <=> (4R)-4-Hydroxy-2-oxoglutarate + L-Glutamate (R05052, EC 2.6.1.1). Catalysed by aspartate aminotransferase, cytoplasmic: 114515897, 114516085, 114516086; aspartate aminotransferase, mitochondrial: 114517024, 114542603.
  (4R)-4-Hydroxy-2-oxoglutarate => Glyoxylate + Pyruvate. (4R)-4-Hydroxy-2-oxoglutarate <=> Pyruvate + Glyoxylate (R00471, EC 4.1.3.16). Catalysed by 4-hydroxy-2-oxoglutarate aldolase: 114515751.
  L-1-Pyrroline-3-hydroxy-5-carboxylate => L-erythro-4-Hydroxyglutamate. L-1-Pyrroline-3-hydroxy-5-carboxylate + NAD+ + 2 H2O <=> L-erythro-4-Hydroxyglutamate + NADH + H+ (R04444, EC 1.2.1.88). Catalysed by 1-pyrroline-5-carboxylate dehydrogenase: 114518039.
  L-1-Pyrroline-3-hydroxy-5-carboxylate => L-erythro-4-Hydroxyglutamate. L-1-Pyrroline-3-hydroxy-5-carboxylate + NADP+ + 2 H2O <=> L-erythro-4-Hydroxyglutamate + NADPH + H+ (R04445, EC 1.2.1.88). Catalysed by 1-pyrroline-5-carboxylate dehydrogenase: 114518039.
  D-Proline => 1-Pyrroline-2-carboxylate. D-Proline + Oxygen <=> 1-Pyrroline-2-carboxylate + Hydrogen peroxide (R02894, EC 1.4.3.3). Catalysed by D-amino-acid oxidase: 114525721, 114531568.
  Peptide => L-Proline. Peptide + H2O <=> L-Proline + Peptide (R00135, EC 3.4.11.5). Catalysed by cytosol aminopeptidase: 114516013.
  trans-3-Hydroxy-L-proline => 1-Pyrroline-2-carboxylate. trans-3-Hydroxy-L-proline <=> 1-Pyrroline-2-carboxylate + H2O (R04374, EC 4.2.1.77). Catalysed by trans-L-3-hydroxyproline dehydratase: 114533622, 114533660, 114533661.

This pathway is Arginine and proline metabolism - Dendronephthya gigantea (soft corals).
KEGG pathway dgt00330
Class: Metabolism > Amino acid metabolism

Modules complete in this genome
  Polyamine biosynthesis, arginine => ornithine => putrescine (M00134)
  GABA biosynthesis, eukaryotes, putrescine => GABA (M00135)
  Creatine pathway (M00047)
  Proline biosynthesis, glutamate => proline (M00015)
  Proline degradation, proline => glutamate (M00970)
  Proline metabolism (M00972)
